Organism: Beta vulgaris
Source: MapMan bin assignment (PLAZA 5.0)

Genes assigned to this bin (1):
- EL10Ac6g13895

MapMan bin: Protein biosynthesis > translation elongation > eEF2 mRNA-translocation factor activity > regulatory eEF2 diphthamide-modification > diphthine methyl ester synthase (DPH5)
Identifier: 17.5.2.2.5
Parent bin: Protein biosynthesis > translation elongation > eEF2 mRNA-translocation factor activity > regulatory eEF2 diphthamide-modification
